MapMan bin: Nutrient uptake > transition metal homeostasis > transport > ferric-citrate complex transporter (FRD)
Species: Manihot esculenta
Database: MapMan bin assignment (MapMan store resource 540)
Identifier: 25.4.4.1
Parent bin: Nutrient uptake > transition metal homeostasis > transport

Genes assigned to this bin (6):
LOC110614113, LOC110616479, LOC110618841, LOC110622759, LOC110623926, LOC110631410
